Tetrahydrofolate biosynthesis in Fluviicoccus keumensis

Class: Cofactor biosynthesis. Proteins placed by automatic annotation (unreviewed entries).

Sub-pathway: 2-amino-4-hydroxy-6-hydroxymethyl-7,8-dihydropteridine diphosphate from 7,8-dihydroneopterin triphosphate
Step 3 of 4: dihydroneopterin aldolase (EC 4.1.2.25); 7,8-dihydroneopterin epimerase (EC 5.1.99.8). Genes: EV700_2688 (A0A4Q7YMT7)
  7,8-dihydroneopterin = 6-hydroxymethyl-7,8-dihydropterin + glycolaldehyde [RHEA:10540]
  7,8-dihydroneopterin = 7,8-dihydromonapterin [RHEA:45328]

Sub-pathway: 7,8-dihydrofolate from 2-amino-4-hydroxy-6-hydroxymethyl-7,8-dihydropteridine diphosphate and 4-aminobenzoate
Step 1 of 2: dihydropteroate synthase (EC 2.5.1.15). Genes: EV700_2219 (A0A4Q7YNN2)
  (7,8-dihydropterin-6-yl)methyl diphosphate + 4-aminobenzoate = 7,8-dihydropteroate + diphosphate [RHEA:19949]
Step 2 of 2: tetrahydrofolate synthase (EC 6.3.2.17); dihydrofolate synthase (EC 6.3.2.12). Genes: EV700_1267 (A0A4Q7Z8P7)
  (6S)-5,6,7,8-tetrahydrofolyl-(gamma-L-Glu)(n) + L-glutamate + ATP = (6S)-5,6,7,8-tetrahydrofolyl-(gamma-L-Glu)(n+1) + ADP + phosphate + H(+) [RHEA:10580]
  7,8-dihydropteroate + L-glutamate + ATP = 7,8-dihydrofolate + ADP + phosphate + H(+) [RHEA:23584]
  (6R)-5,10-methylenetetrahydrofolyl-(gamma-L-Glu)(n) + L-glutamate + ATP = (6R)-5,10-methylenetetrahydrofolyl-(gamma-L-Glu)(n+1) + ADP + phosphate + H(+) [RHEA:51912]
  10-formyltetrahydrofolyl-(gamma-L-Glu)(n) + L-glutamate + ATP = 10-formyltetrahydrofolyl-(gamma-L-Glu)(n+1) + ADP + phosphate + H(+) [RHEA:51904]

Sub-pathway: 5,6,7,8-tetrahydrofolate from 7,8-dihydrofolate
Step 1 of 1: dihydrofolate reductase (EC 1.5.1.3). Genes: EV700_2839 (A0A4Q7YLP9)
  (6S)-5,6,7,8-tetrahydrofolate + NADP(+) = 7,8-dihydrofolate + NADPH + H(+) [RHEA:15009]

Not placed at a step:
Other members. Genes: EV700_2687 (A0A4Q7YLA8), EV700_1449 (A0A4Q7ZB70)
